Prostaglandin biosynthesis in Apolygus lucorum

Class: Lipid metabolism. Proteins placed by automatic annotation (unreviewed entries).

Member: prostaglandin-E synthase (EC 5.3.99.3). Genes: GE061_005229 (A0A6A4IX54)
  prostaglandin H2 = prostaglandin E2 [RHEA:12893]
  prostaglandin H2 = (12S)-hydroxy-(5Z,8E,10E)-heptadecatrienoate + malonaldehyde [RHEA:48644]
